Segatella copri HDE06

Carbohydrate-active enzymes of this genome, by CAZy family (locus or protein name [GenBank protein]).
Taxonomy ID: 165179
Lineage: cellular organisms; Bacteria; Pseudomonadati; FCB group; Bacteroidota/Chlorobiota group; Bacteroidota; Bacteroidia; Bacteroidales; Prevotellaceae; Segatella
Glycoside Hydrolases (GH) in 121 proteins; GlycosylTransferases (GT) in 43 proteins; Polysaccharide Lyases (PL) in 8 proteins; Carbohydrate Esterases (CE) in 14 proteins; Carbohydrate-Binding Modules (CBM) in 25 proteins

GH2
  KUA49_004735 [WOZ85695.1]
  KUA49_004675 [WOZ85684.1]
  KUA49_014725 [WOZ84382.1]
  KUA49_001865 [WOZ85173.1]
  KUA49_013580 [WOZ84173.1]
  KUA49_015580 [WOZ84539.1]
  KUA49_014900 [WOZ84414.1]
  KUA49_000625 [WOZ84951.1]
  KUA49_002515 [WOZ85292.1]
  KUA49_013865 [WOZ84225.1]
GH2+CBM32
  KUA49_009780 [WOZ83471.1]
GH3
  KUA49_000055 [WOZ84848.1]
  KUA49_016585 (Xyl3A) [WOZ84718.1]
  KUA49_005370 (Xyl3A) [WOZ85814.1]
  KUA49_015310 [WOZ86481.1]
GH5
  KUA49_000755 [WOZ84976.1]
  KUA49_013400 [WOZ84137.1]
  KUA49_000035 [WOZ84844.1]
  KUA49_016595 [WOZ84720.1]
  KUA49_016500 [WOZ84703.1]
GH10
  KUA49_015280 [WOZ86480.1]
GH10+CBM4+CBM4+GH10
  KUA49_016530 [WOZ84709.1]
GH13
  KUA49_002925 (PulA) [WOZ85372.1]
  KUA49_002930 [WOZ85373.1]
  KUA49_002875 [WOZ85362.1]
  KUA49_003450 [WOZ85466.1]
  KUA49_006885 [WOZ86094.1]
GH16
  KUA49_010285 [WOZ83561.1]
GH20
  KUA49_010685 [WOZ83631.1]
  KUA49_004250 [WOZ85612.1]
  KUA49_013870 [WOZ84226.1]
  KUA49_003630 [WOZ85498.1]
  KUA49_004570 [WOZ85666.1]
  KUA49_005285 [WOZ85798.1]
GH23
  KUA49_008225 [WOZ86331.1]
GH23+CBM50
  KUA49_005805 [WOZ85898.1]
GH24
  KUA49_009365 [WOZ83402.1]
GH25
  KUA49_008275 [WOZ86427.1]
  KUA49_004830 [WOZ85711.1]
  KUA49_010350 [WOZ83573.1]
  KUA49_009960 [WOZ83503.1]
GH26
  KUA49_013390 [WOZ84135.1]
  KUA49_013350 [WOZ84127.1]
GH26+GH5
  KUA49_013385 [WOZ84134.1]
GH27
  KUA49_007445 [WOZ86195.1]
GH28
  KUA49_004660 [WOZ85682.1]
  KUA49_014855 [WOZ84405.1]
  KUA49_000780 [WOZ84979.1]
  KUA49_015140 [WOZ84459.1]
GH28+CBM111
  KUA49_000905 [WOZ85002.1]
GH28+GH105
  KUA49_000945 [WOZ85010.1]
GH29
  KUA49_014145 [WOZ84275.1]
  KUA49_017145 [WOZ84825.1]
GH30
  KUA49_012140 [WOZ86457.1]
GH31
  KUA49_000620 [WOZ84950.1]
  KUA49_014255 [WOZ84297.1]
GH31+CBM32
  KUA49_011195 [WOZ83716.1]
GH32
  KUA49_016725 [WOZ84743.1]
  KUA49_016705 [WOZ84739.1]
GH33
  KUA49_004225 [WOZ85608.1]
GH35
  KUA49_013585 [WOZ84174.1]
GH35+CBM32
  KUA49_012145 [WOZ83898.1]
GH36
  KUA49_007860 [WOZ86424.1]
  KUA49_015795 [WOZ84579.1]
  KUA49_001075 [WOZ85036.1]
GH43
  KUA49_002500 [WOZ85289.1]
  KUA49_002955 [WOZ85378.1]
  KUA49_015285 [WOZ84484.1]
  KUA49_002960 [WOZ86380.1]
  KUA49_004305 [WOZ85621.1]
  KUA49_016580 [WOZ84717.1]
GH43+CBM6
  KUA49_016570 [WOZ84715.1]
GH43+CBM6+GH43+CBM91
  KUA49_016610 [WOZ86494.1]
GH43+CBM91
  KUA49_000900 [WOZ85001.1]
  KUA49_016620 [WOZ84723.1]
  KUA49_016490 [WOZ84701.1]
GH43+GH43+GH43
  KUA49_002440 [WOZ85278.1]
GH51
  KUA49_002520 [WOZ85293.1]
  KUA49_010145 [WOZ83534.1]
  KUA49_002970 [WOZ85380.1]
  KUA49_006765 [WOZ86071.1]
GH51+GH43
  KUA49_003250 [WOZ85430.1]
GH53
  KUA49_015575 [WOZ84538.1]
GH57
  KUA49_000895 [WOZ85000.1]
GH67
  KUA49_015260 [WOZ84480.1]
GH73
  KUA49_012860 [WOZ84034.1]
  KUA49_009175 [WOZ83365.1]
GH73+CBM50
  KUA49_007580 [WOZ86217.1]
GH84
  KUA49_000130 [WOZ84863.1]
GH88
  KUA49_014905 [WOZ86478.1]
GH89
  KUA49_006305 [WOZ85989.1]
GH92
  KUA49_015890 [WOZ84597.1]
  KUA49_004285 [WOZ85617.1]
GH94
  KUA49_000085 [WOZ84854.1]
GH95
  KUA49_006385 [WOZ86410.1]
  KUA49_016615 [WOZ86495.1]
  KUA49_015365 [WOZ84499.1]
GH97
  KUA49_016775 [WOZ84753.1]
  KUA49_003445 [WOZ85465.1]
  KUA49_002435 [WOZ85277.1]
  KUA49_002920 [WOZ85371.1]
  KUA49_014890 [WOZ84412.1]
GH105
  KUA49_002510 [WOZ85291.1]
  KUA49_004665 [WOZ85683.1]
GH106
  KUA49_004670 [WOZ86395.1]
GH109
  KUA49_009775 [WOZ83470.1]
GH115
  KUA49_005580 [WOZ85854.1]
  KUA49_000080 [WOZ84853.1]
GH125
  KUA49_004280 [WOZ85616.1]
GH127
  KUA49_002445 [WOZ85279.1]
GH128
  KUA49_003260 [WOZ85432.1]
GH130
  KUA49_013345 [WOZ84126.1]
GH133
  KUA49_000885 [WOZ84998.1]
GH154
  KUA49_002505 [WOZ85290.1]
GHnc
  KUA49_000385 (fragment) [WOZ84911.1]
GT2
  KUA49_012495 [WOZ83965.1]
  KUA49_002730 [WOZ85334.1]
  KUA49_014040 [WOZ84254.1]
  KUA49_001150 [WOZ85048.1]
  KUA49_001500 [WOZ85106.1]
  KUA49_010290 [WOZ83562.1]
  KUA49_014020 [WOZ84250.1]
  KUA49_007305 [WOZ86176.1]
  KUA49_005005 [WOZ85746.1]
  KUA49_009705 [WOZ83457.1]
  KUA49_000720 [WOZ84970.1]
  KUA49_010755 [WOZ86450.1]
  KUA49_002700 [WOZ85328.1]
  KUA49_010275 (fragment) [WOZ83559.1]
  KUA49_001380 [WOZ85083.1]
  KUA49_004985 [WOZ85742.1]
  KUA49_012105 [WOZ83893.1]
  KUA49_001495 [WOZ85105.1]
  KUA49_014025 [WOZ84251.1]
  KUA49_015710 [WOZ84564.1]
GT3
  KUA49_007635 [WOZ86225.1]
GT4
  KUA49_002695 [WOZ85327.1]
  KUA49_000890 [WOZ84999.1]
  KUA49_001490 [WOZ85104.1]
  KUA49_005050 [WOZ85755.1]
GT5
  KUA49_011760 (fragment) [WOZ83826.1]
GT8
  KUA49_001505 [WOZ85107.1]
GT14
  KUA49_002740 [WOZ85336.1]
GT23
  KUA49_010270 [WOZ83558.1]
GT26
  KUA49_005070 [WOZ85759.1]
GT28
  KUA49_015405 (MurG) [WOZ84507.1]
GT30
  KUA49_016025 [WOZ86486.1]
GT35
  KUA49_007640 (GlgP) [WOZ86226.1]
GT51
  KUA49_006395 [WOZ86004.1]
  KUA49_011790 (MtgA) [WOZ83832.1]
  KUA49_012040 [WOZ83880.1]
GT113
  KUA49_001510 [WOZ85108.1]
GT119
  KUA49_016875 (RodA) [WOZ84772.1]
  KUA49_015410 [WOZ84508.1]
GTnc
  KUA49_008130 [WOZ86312.1]
  KUA49_005030 [WOZ85751.1]
  KUA49_001385 [WOZ85084.1]
  KUA49_014005 [WOZ84247.1]
PL1
  KUA49_015555 [WOZ84535.1]
  KUA49_015030 [WOZ84437.1]
  KUA49_000940 [WOZ85009.1]
PL11
  KUA49_004715 [WOZ85692.1]
  KUA49_015135 [WOZ84458.1]
  KUA49_002175 [WOZ85228.1]
PL33
  KUA49_002465 [WOZ85283.1]
PL40
  KUA49_014885 [WOZ84411.1]
CE4
  KUA49_000520 [WOZ84931.1]
CE6+CBM48+CEnc
  KUA49_016550 [WOZ86492.1]
CE7
  KUA49_013355 [WOZ84128.1]
  KUA49_014265 [WOZ86470.1]
CE8
  KUA49_005795 [WOZ85896.1]
CE11
  KUA49_006515 [WOZ86412.1]
CE12
  KUA49_011240 [WOZ83723.1]
  KUA49_004730 [WOZ85694.1]
CE12+CE12
  KUA49_004720 [WOZ86396.1]
CE20
  KUA49_014945 [WOZ84422.1]
CEnc
  KUA49_000930 [WOZ85007.1]
  KUA49_006495 [WOZ86023.1]
CEnc+CBMnc
  KUA49_016545 [WOZ84712.1]
CBM13
  KUA49_012245 [WOZ83916.1]
CBM20+GH77
  KUA49_002915 [WOZ85370.1]
CBM32
  KUA49_008300 [WOZ86345.1]
CBM32+GH2
  KUA49_017195 [WOZ84835.1]
CBM48+GH13
  KUA49_009635 [WOZ83443.1]
CBM50
  KUA49_013250 [WOZ84107.1]
  KUA49_002840 [WOZ85355.1]
CBM91
  KUA49_016360 [WOZ84679.1]
CBM108+CBM62
  KUA49_014870 [WOZ84408.1]